Glycolysis / Gluconeogenesis - Paraburkholderia graminis
KEGG pathway pgp00010
Organism: Paraburkholderia graminis (Prokaryotes > Bacteria > Betaproteobacteria > Paraburkholderia)
Genes are placed on KEGG's reference pathway by orthology. The organism may not use every step.
Class: Metabolism > Carbohydrate metabolism

[Gluconeogenesis, oxaloacetate => fructose-6P (module M00003, complete in this genome)]
1. Oxaloacetate => Phosphoenolpyruvate. GTP + Oxaloacetate <=> GDP + Phosphoenolpyruvate + CO2 (R00431, EC 4.1.1.32). Catalysed by phosphoenolpyruvate carboxykinase (GTP): CUJ91_00570. Alternatively: ITP + Oxaloacetate <=> IDP + Phosphoenolpyruvate + CO2 (R00726, EC 4.1.1.32). Catalysed by phosphoenolpyruvate carboxykinase (GTP): CUJ91_00570.
2. Phosphoenolpyruvate <=> 2-Phospho-D-glycerate. 2-Phospho-D-glycerate <=> Phosphoenolpyruvate + H2O (R00658, EC 4.2.1.11). Catalysed by enolase 1/2/3: CUJ91_11535.
3. 2-Phospho-D-glycerate <=> 3-Phospho-D-glycerate (R01518, EC 5.4.2.11). Catalysed by 2,3-bisphosphoglycerate-dependent phosphoglycerate mutase: CUJ91_01655; 2,3-bisphosphoglycerate-dependent phosphoglycerate mutase: CUJ91_15120.
4. 3-Phospho-D-glycerate <=> 3-Phospho-D-glyceroyl phosphate. ATP + 3-Phospho-D-glycerate <=> ADP + 3-Phospho-D-glyceroyl phosphate (R01512, EC 2.7.2.3). Catalysed by phosphoglycerate kinase: pgk (CUJ91_14790).
5. 3-Phospho-D-glyceroyl phosphate <=> D-Glyceraldehyde 3-phosphate. D-Glyceraldehyde 3-phosphate + Orthophosphate + NAD+ <=> 3-Phospho-D-glyceroyl phosphate + NADH + H+ (R01061, EC 1.2.1.12). Catalysed by glyceraldehyde 3-phosphate dehydrogenase (phosphorylating): gap (CUJ91_15320).
6. D-Glyceraldehyde 3-phosphate <=> Glycerone phosphate (R01015, EC 5.3.1.1). Catalysed by triosephosphate isomerase (TIM): CUJ91_05860.
7. Glycerone phosphate + D-Glyceraldehyde 3-phosphate <=> D-Fructose 1,6-bisphosphate. D-Fructose 1,6-bisphosphate <=> Glycerone phosphate + D-Glyceraldehyde 3-phosphate (R01068, EC 4.1.2.13). Catalysed by fructose-bisphosphate aldolase, class I: CUJ91_23255; fructose-bisphosphate aldolase, class II: CUJ91_14780, CUJ91_21450.
8. D-Fructose 1,6-bisphosphate => D-Fructose 6-phosphate. D-Fructose 1,6-bisphosphate + H2O <=> D-Fructose 6-phosphate + Orthophosphate (R00762, EC 3.1.3.11). Catalysed by fructose-1,6-bisphosphatase I / sedoheptulose-1,7-bisphosphatase: CUJ91_21435; fructose-1,6-bisphosphatase I: CUJ91_13750.

[Pyruvate oxidation, pyruvate => acetyl-CoA (module M00307, complete in this genome)]
1. Pyruvate + Thiamin diphosphate => 2-(alpha-Hydroxyethyl)thiamine diphosphate. Pyruvate + Thiamin diphosphate <=> 2-(alpha-Hydroxyethyl)thiamine diphosphate + CO2 (R00014, EC 1.2.4.1). Catalysed by pyruvate dehydrogenase E1 component: aceE (CUJ91_11695).
2. 2-(alpha-Hydroxyethyl)thiamine diphosphate + Enzyme N6-(lipoyl)lysine <=> [Dihydrolipoyllysine-residue acetyltransferase] S-acetyldihydrolipoyllysine + Thiamin diphosphate (R03270, EC 1.2.4.1). Catalysed by pyruvate dehydrogenase E1 component: aceE.
3. [Dihydrolipoyllysine-residue acetyltransferase] S-acetyldihydrolipoyllysine <=> Acetyl-CoA + Enzyme N6-(dihydrolipoyl)lysine. Acetyl-CoA + Enzyme N6-(dihydrolipoyl)lysine <=> CoA + [Dihydrolipoyllysine-residue acetyltransferase] S-acetyldihydrolipoyllysine (R02569, EC 2.3.1.12). Catalysed by pyruvate dehydrogenase E2 component (dihydrolipoyllysine-residue acetyltransferase): aceF (CUJ91_11690).
  Alternative to steps 1-3: Pyruvate => Acetyl-CoA. Pyruvate + CoA + NAD+ <=> Acetyl-CoA + CO2 + NADH + H+ (R00209, EC 1.2.1.104). Catalysed by pyruvate dehydrogenase E1 component: aceE; dihydrolipoyl dehydrogenase: lpdA (CUJ91_10045), lpdA (CUJ91_11680), CUJ91_28710; pyruvate dehydrogenase E2 component (dihydrolipoyllysine-residue acetyltransferase): aceF.
4. Enzyme N6-(dihydrolipoyl)lysine <=> Enzyme N6-(lipoyl)lysine. Enzyme N6-(dihydrolipoyl)lysine + NAD+ <=> Enzyme N6-(lipoyl)lysine + NADH + H+ (R07618, EC 1.8.1.4). Catalysed by dihydrolipoyl dehydrogenase: lpdA, CUJ91_28710.

[Glycolysis (Embden-Meyerhof pathway), glucose => pyruvate (module M00001, partly present)]
1. alpha-D-Glucose => alpha-D-Glucose 6-phosphate. ATP + alpha-D-Glucose <=> ADP + alpha-D-Glucose 6-phosphate (R01786, EC 2.7.1.2). Catalysed by glucokinase: CUJ91_04065. Alternatively: Polyphosphate + alpha-D-Glucose <=> Polyphosphate + alpha-D-Glucose 6-phosphate (R02189, EC 2.7.1.63). Catalysed by polyphosphate glucokinase: CUJ91_29715.
2. alpha-D-Glucose 6-phosphate <=> D-Fructose 6-phosphate (R13199, EC 5.3.1.9). Catalysed by glucose-6-phosphate isomerase: CUJ91_08550.
3. D-Fructose 6-phosphate => D-Fructose 1,6-bisphosphate. Reaction R00756 or R05805. No gene is listed for this step.
4. D-Fructose 1,6-bisphosphate <=> Glycerone phosphate + D-Glyceraldehyde 3-phosphate. Reaction R01068 (CUJ91_23255, CUJ91_14780, CUJ91_21450), as in step 7 of module M00003.
5. Glycerone phosphate <=> D-Glyceraldehyde 3-phosphate. Reaction R01015 (CUJ91_05860), as in step 6 of module M00003.
6. D-Glyceraldehyde 3-phosphate <=> 3-Phospho-D-glyceroyl phosphate. Reaction R01061 (gap), as in step 5 of module M00003.
7. 3-Phospho-D-glyceroyl phosphate <=> 3-Phospho-D-glycerate. Reaction R01512 (pgk), as in step 4 of module M00003.
8. 3-Phospho-D-glycerate <=> 2-Phospho-D-glycerate. Reaction R01518 (CUJ91_01655, CUJ91_15120), as in step 3 of module M00003.
9. 2-Phospho-D-glycerate <=> Phosphoenolpyruvate. Reaction R00658 (CUJ91_11535), as in step 2 of module M00003.
10. Phosphoenolpyruvate => Pyruvate. ATP + Pyruvate <=> ADP + Phosphoenolpyruvate (R00200, EC 2.7.1.40). Catalysed by pyruvate kinase: pyk (CUJ91_14785).

[Further reactions]
  alpha-D-Glucose <=> beta-D-Glucose (R01602, EC 5.1.3.3). Catalysed by aldose 1-epimerase: CUJ91_15385, CUJ91_18750, CUJ91_23410.
  beta-D-Glucose => beta-D-Glucose 6-phosphate. ATP + beta-D-Glucose <=> ADP + beta-D-Glucose 6-phosphate (R01600, EC 2.7.1.2). Catalysed by glucokinase: CUJ91_04065.
  beta-D-Glucose => beta-D-Glucose 6-phosphate. Polyphosphate + beta-D-Glucose <=> Polyphosphate + beta-D-Glucose 6-phosphate (R02187, EC 2.7.1.63). Catalysed by polyphosphate glucokinase: CUJ91_29715.
  alpha-D-Glucose 6-phosphate <=> beta-D-Glucose 6-phosphate (R02739, EC 5.3.1.9). Catalysed by glucose-6-phosphate isomerase: CUJ91_08550.
  alpha-D-Glucose 6-phosphate <=> beta-D-Fructose 6-phosphate (R02740, EC 5.3.1.9). Catalysed by glucose-6-phosphate isomerase: CUJ91_08550.
  Pyruvate <=> Phosphoenolpyruvate. ATP + Pyruvate + H2O <=> AMP + Phosphoenolpyruvate + Orthophosphate (R00199, EC 2.7.9.2). Catalysed by pyruvate, water dikinase: CUJ91_10170.
  Acetate => Acetyl-CoA. ATP + Acetate + CoA <=> AMP + Diphosphate + Acetyl-CoA (R00235, EC 6.2.1.1). Catalysed by acetyl-CoA synthetase: acs (CUJ91_06270), CUJ91_22070.
  Acetaldehyde <=> Acetate. Acetaldehyde + NAD+ + H2O <=> Acetate + NADH + H+ (R00710, EC 1.2.1.3). Catalysed by aldehyde dehydrogenase (NAD+): CUJ91_04375, CUJ91_09170, CUJ91_09680, CUJ91_19215, CUJ91_19455, CUJ91_19750, CUJ91_31550.
  Acetaldehyde <=> Acetate. Acetaldehyde + NADP+ + H2O <=> Acetate + NADPH + H+ (R00711, EC 1.2.1.-). Catalysed by aldehyde dehydrogenase: CUJ91_00095.
  Ethanol <=> Acetaldehyde. Ethanol + NADP+ <=> Acetaldehyde + NADPH + H+ (R00746, EC 1.1.1.2). Catalysed by alcohol dehydrogenase (NADP+): CUJ91_10630; alcohol dehydrogenase (NADP+): CUJ91_25525, CUJ91_31465.
  Ethanol <=> Acetaldehyde. Ethanol + NAD+ <=> Acetaldehyde + NADH + H+ (R00754, EC 1.1.1.1). Catalysed by S-(hydroxymethyl)glutathione dehydrogenase / alcohol dehydrogenase: CUJ91_14660, CUJ91_31635; alcohol dehydrogenase, propanol-preferring: CUJ91_26825, CUJ91_32195.
  D-Glucose 1-phosphate <=> alpha-D-Glucose 6-phosphate (R00959, EC 5.4.2.2). Catalysed by phosphomannomutase / phosphoglucomutase: CUJ91_03655.
  Ethanol <=> Acetaldehyde. Ethanol + 2 Ferricytochrome c <=> 2 Ferrocytochrome c + Acetaldehyde + 2 H+ (R05198, EC 1.1.2.8). Catalysed by alcohol dehydrogenase (cytochrome c): CUJ91_28745.

[Modules complete in this genome]
  Glycolysis, core module involving three-carbon compounds (M00002)
  Gluconeogenesis, oxaloacetate => fructose-6P (M00003)
  Pyruvate oxidation, pyruvate => acetyl-CoA (M00307)
